Organism: Simiaoa sunii. Proteins placed by automatic annotation (unreviewed entries).

Sub-pathway: 2-dehydro-3-deoxy-D-gluconate from pectin
Step 1 of 5: pectinesterase (EC 3.1.1.11). Genes: H9Q77_04030 (A0A7G9FZW6)
  [(1->4)-alpha-D-galacturonosyl methyl ester](n) + n H2O = [(1->4)-alpha-D-galacturonosyl](n) + n methanol + n H(+) [RHEA:22380]
Step 4 of 5: 5-dehydro-4-deoxy-D-glucuronate isomerase (EC 5.3.1.17). Genes: kduI (H9Q77_05560, A0A7G9FYD2)
  5-dehydro-4-deoxy-D-glucuronate = 3-deoxy-D-glycero-2,5-hexodiulosonate [RHEA:23896]

Pathway: pectin degradation (glycan metabolism) in Simiaoa sunii.
